# RNA polymerase - Candida tropicalis
KEGG pathway ctp03020
Organism: Candida tropicalis (Eukaryotes > Fungi > Ascomycetes > Pichiomycetes)
The steps and any description are KEGG's general ones. This genome's genes are matched to them by orthology.
Class: Genetic Information Processing > Transcription

Genes:
- CTRG_04456: DNA-directed RNA polymerase II 140 kDa polypeptide [K03010; EC 2.7.7.6]
- CTRG_03853: DNA-directed RNA polymerase II 45 kDa polypeptide [K03011]
- CTRG_01612: hypothetical protein [K03012]
- CTRG_04454: DNA-directed RNA polymerase II 19 kDa polypeptide [K03015]
- CTRG_01737: DNA-directed RNA polymerase II subunit 9 [K03017]
- CTRG_00585: DNA-directed RNA polymerase III 130 kDa polypeptide [K03021; EC 2.7.7.6]
- CTRG_05772: DNA-directed RNA polymerase III largest subunit [K03018; EC 2.7.7.6]
- CTRG_00921: DNA-directed RNA polymerases I and III 14 kDa polypeptide [K03020]
- CTRG_01473: DNA-directed RNA polymerases I and III 40 kDa polypeptide [K03027]
- CTRG_00812: hypothetical protein [K03023]
- CTRG_00494: predicted protein [K03026]
- CTRG_04853: conserved hypothetical protein [K14721]
- CTRG_05399: hypothetical protein [K03025]
- CTRG_00826: conserved hypothetical protein [K03024]
- CTRG_04517: DNA-directed RNA polymerase III 25 kDa polypeptide [K03022]
- CTRG_06108: hypothetical protein [K25304]
- CTRG_02041: DNA-directed RNA polymerases III 12.5 kDa polypeptide [K03019]
- CTRG_05038: DNA-directed RNA polymerase I 135 kDa polypeptide [K03002; EC 2.7.7.6]
- CTRG_01727: DNA-directed RNA polymerase I 13.7 kDa polypeptide [K03000]
- CTRG_03311: hypothetical protein [K03003]
- CTRG_00871: hypothetical protein [K03004]
- CTRG_01168: DNA-directed RNA polymerase I 49 kDa polypeptide [K03005]
- CTRG_03566: DNA-directed RNA polymerases II 24 kDa polypeptide [K03013]
- CTRG_02692: DNA-directed RNA polymerases I [K03014]
- CTRG_00528: DNA-directed RNA polymerases I [K03016]
- CTRG_03714: DNA-directed RNA polymerases I [K03009]
- CTRG_00281: DNA-directed RNA polymerases II subunit [K03007]
